Pyridoxine 5'-phosphate biosynthesis in Planotetraspora phitsanulokensis

Class: Cofactor biosynthesis. Proteins placed by automatic annotation (unreviewed entries).

Sub-pathway: pyridoxine 5'-phosphate from D-erythrose 4-phosphate
Step 3 of 5: phosphoserine transaminase (EC 2.6.1.52). Genes: serC (Pph01_56430, A0A8J3XGZ7)
  4-(phosphooxy)-L-threonine + 2-oxoglutarate = (R)-3-hydroxy-2-oxo-4-phosphooxybutanoate + L-glutamate [RHEA:16573]
  O-phospho-L-serine + 2-oxoglutarate = 3-phosphooxypyruvate + L-glutamate [RHEA:14329]
